DTTP biosynthesis in Pacificibacter marinus

Class: Pyrimidine metabolism. Proteins placed by automatic annotation (unreviewed entries).

Member: thymidylate synthase (EC 2.1.1.45). Genes: thyA (PAM7971_02267, A0A1Y5STZ3)
  dUMP + (6R)-5,10-methylene-5,6,7,8-tetrahydrofolate = 7,8-dihydrofolate + dTMP [RHEA:12104]
